# postn
Organism: Xenopus tropicalis

Receptors in cell-cell communication lists:
itgav: listed by ConnectomeDB2025; inferred from the human pair; PMID 12235007, 27905395
itgb3: listed by ConnectomeDB2025; inferred from the human pair; PMID 12235007
itgb5: listed by ConnectomeDB2025; inferred from the human pair; PMID 12235007
stab1: listed by ConnectomeDB2025; inferred from the human pair; PMID 36325910
stab2: listed by ConnectomeDB2025; inferred from the human pair; PMID 36325910